Organism: Acidiplasma sp., genome GCF_031201125.1 (Thermoplasmatota); 8 of 18 orthologous groups of one pathway present.

- Pgi, Glucose-6-phosphate isomerase (COG0166; EC 5.3.1.9): RE470_RS07245 (WP_048101642.1, 305 aa)
- RbsK, 6-phosphofructokinase, ribokinase family (COG0524; EC 2.7.1.11): RE470_RS01585 (WP_048102339.1, 306 aa), RE470_RS03815 (WP_048100885.1, 301 aa), RE470_RS05785 (WP_048102080.1, 300 aa)
- TpiA, Triosephosphate isomerase (COG0149; EC 5.3.1.1): RE470_RS06205 (WP_048102152.1, 215 aa)
- GapA, Glyceraldehyde-3-phosphate dehydrogenase (COG0057; EC 1.2.1.12): RE470_RS07195 (WP_048101652.1, 338 aa)
- Pgk, 3-phosphoglycerate kinase (COG0126; EC 2.7.2.3): RE470_RS00300 (WP_048101161.1, 412 aa)
- ApgM, Phosphoglycerate mutase, BPG-independent, archaeal type (COG3635; EC 5.4.2.12): RE470_RS02220 (WP_048102476.1, 402 aa)
- Eno, Enolase (COG0148; EC 4.2.1.11): RE470_RS03830 (WP_048100882.1, 403 aa)
- PykF, Pyruvate kinase (COG0469; EC 2.7.1.40): RE470_RS04460 (WP_048100774.1, 557 aa)
Not found in this genome: Glk (COG0837), Hxk (COG5026), OxdD (COG2140), PfkA (COG0205), Pfk2 (COG4809), Fba (COG0191), Fba1 (COG3588), FbaB (COG1830), GpmA (COG0588), GpmI (COG0696)

Pathway or system: Glycolysis.
